# Vesicle trafficking > Golgi-ER retrograde trafficking > vesicle tethering > COG tethering complex > component COG8

Organism: Beta vulgaris
Source: MapMan bin assignment (PLAZA 5.0)

Genes assigned to this bin (1):
- EL10Ac8g19267

Identifier: 22.2.3.1.8
Parent bin: Vesicle trafficking > Golgi-ER retrograde trafficking > vesicle tethering > COG tethering complex
